Folate transport and metabolism - Tolumonas auensis
KEGG pathway tau04981
Organism: Tolumonas auensis (Prokaryotes > Bacteria > other Gammaproteobacteria > Tolumonas)
Genes are placed on KEGG's reference pathway by orthology. The organism may not use every step.
Class: Organismal Systems > Digestive system

## Genes
* Tola_2373: Dihydrofolate reductase [K00287; EC 1.5.1.3]
* Tola_2127: 5-methyltetrahydrofolate--homocysteine methyltransferase [K00548; EC 2.1.1.13]
* Tola_2961: thymidylate synthase [K00560; EC 2.1.1.45]
* Tola_2527: Glycine hydroxymethyltransferase [K00600; EC 2.1.2.1]
* Tola_0926: 5-formyltetrahydrofolate cyclo-ligase [K01934; EC 6.3.3.2]
